A KEGG organism pathway
Organism: Thermococcus pacificus (Prokaryotes > Archaea > Methanobacteriota > Thermococcus)
Genes are placed on KEGG's reference pathway by orthology. The organism may not use every step.

Reactions:
CO2 + D-Ribulose 1,5-bisphosphate => 3-Phospho-D-glycerate. D-Ribulose 1,5-bisphosphate + CO2 + H2O <=> 2 3-Phospho-D-glycerate (R00024, EC 4.1.1.39). Catalysed by ribulose-bisphosphate carboxylase large chain: A3L08_00080.
3-Phospho-D-glycerate => 3-Phospho-D-glyceroyl phosphate. ATP + 3-Phospho-D-glycerate <=> ADP + 3-Phospho-D-glyceroyl phosphate (R01512, EC 2.7.2.3). Catalysed by phosphoglycerate kinase: A3L08_09010.
3-Phospho-D-glyceroyl phosphate => D-Glyceraldehyde 3-phosphate. D-Glyceraldehyde 3-phosphate + Orthophosphate + NAD+ <=> 3-Phospho-D-glyceroyl phosphate + NADH + H+ (R01061, EC 1.2.1.59). Catalysed by glyceraldehyde-3-phosphate dehydrogenase (NAD(P)+) (phosphorylating): A3L08_07140.
3-Phospho-D-glyceroyl phosphate => D-Glyceraldehyde 3-phosphate. D-Glyceraldehyde 3-phosphate + Orthophosphate + NADP+ <=> 3-Phospho-D-glyceroyl phosphate + NADPH + H+ (R01063, EC 1.2.1.59). Catalysed by glyceraldehyde-3-phosphate dehydrogenase (NAD(P)+) (phosphorylating): A3L08_07140.
D-Glyceraldehyde 3-phosphate <=> Glycerone phosphate (R01015, EC 5.3.1.1). Catalysed by triosephosphate isomerase (TIM): A3L08_01995.
D-Glyceraldehyde 3-phosphate + Glycerone phosphate => D-Fructose 1,6-bisphosphate. D-Fructose 1,6-bisphosphate <=> Glycerone phosphate + D-Glyceraldehyde 3-phosphate (R01068, EC 4.1.2.13). Catalysed by fructose-bisphosphate aldolase, class I: A3L08_08420.
D-Erythrose 4-phosphate + Glycerone phosphate => Sedoheptulose 1,7-bisphosphate. Sedoheptulose 1,7-bisphosphate <=> Glycerone phosphate + D-Erythrose 4-phosphate (R01829, EC 4.1.2.13). Catalysed by fructose-bisphosphate aldolase, class I: A3L08_08420.
D-Ribose 5-phosphate <=> D-Ribulose 5-phosphate (R01056, EC 5.3.1.6). Catalysed by ribose 5-phosphate isomerase A: A3L08_04555.

The pathway described above: Carbon fixation in photosynthetic organisms - Thermococcus pacificus
KEGG pathway tpaf00710
Class: Metabolism > Energy metabolism
